Phenylalanine, tyrosine and tryptophan biosynthesis in Flavobacterium frigidarium
Subsystem of Flavobacterium_frigidarium_S12_bc09__testmultiplegenomes.RAST.fbamodel (TheMEMOLab/SalmonMicrobialGenomeAtlas_SMGA), a genome-scale metabolic model of Flavobacterium frigidarium. It holds 18 reactions and 16 genes.
The model file names no subsystems; reactions are grouped by the subsystem or pathway that their identifiers have in BiGG, VMH, KEGG or MetaCyc, so a group may be only a fragment of its pathway.

1. ATP:shikimate 3-phosphotransferase (rxn01739_c0), EC 2.7.1.71
   ATP + Shikimate => ADP + H+ + 3-phosphoshikimate  (cytosol_0)
   Genes: Flavobacterium_frigidarium_S12_bc09__testmultiplegenomes.RAST.CDS.2451

2. Phosphoenolpyruvate 3 phosphoshikimate 5 O 1 carboxyvinyl transferase (rxn02476_c0), EC 2.5.1.19
   Phosphoenolpyruvate + 3-phosphoshikimate <=> Phosphate + 5-O--1-Carboxyvinyl-3-phosphoshikimate  (cytosol_0)
   Genes: Flavobacterium_frigidarium_S12_bc09__testmultiplegenomes.RAST.CDS.2786

3. 5 O 1 Carboxyvinyl 3 phosphoshikimate phosphate lyase chorismate forming (rxn01255_c0), EC 4.2.3.5
   5-O--1-Carboxyvinyl-3-phosphoshikimate => Phosphate + Chorismate  (cytosol_0)
   Genes: Flavobacterium_frigidarium_S12_bc09__testmultiplegenomes.RAST.CDS.1974

4. Chorismate pyruvate-lyase (amino-accepting) (rxn00727_c0), EC 4.1.3.27
   L-Glutamine + Chorismate => Pyruvate + L-Glutamate + H+ + Anthranilate  (cytosol_0)
   Genes: Flavobacterium_frigidarium_S12_bc09__testmultiplegenomes.RAST.CDS.1157 and Flavobacterium_frigidarium_S12_bc09__testmultiplegenomes.RAST.CDS.1158

5. N 5 Phospho D ribosylanthranilate pyrophosphate phosphoribosyl transferase (rxn00791_c0), EC 2.4.2.18
   Anthranilate + PRPP => PPi + H+ + N-5-phosphoribosyl-anthranilate  (cytosol_0)
   Genes: Flavobacterium_frigidarium_S12_bc09__testmultiplegenomes.RAST.CDS.1156

6. N-(5-Phospho-beta-D-ribosyl)anthranilate ketol-isomerase (rxn02508_c0), EC 5.3.1.24
   N-5-phosphoribosyl-anthranilate <=> 1-(2-carboxyphenylamino)-1-deoxyribulose 5-phosphate  (cytosol_0)
   Genes: Flavobacterium_frigidarium_S12_bc09__testmultiplegenomes.RAST.CDS.1153

7. 1 2 Carboxyphenylamino 1 deoxy D ribulose 5 phosphate carboxy lyasecyclizing (rxn02507_c0), EC 4.1.1.48
   H+ + 1-(2-carboxyphenylamino)-1-deoxyribulose 5-phosphate => H2O + CO2 + Indoleglycerol phosphate  (cytosol_0)
   Genes: Flavobacterium_frigidarium_S12_bc09__testmultiplegenomes.RAST.CDS.1154

8. 1S 2R 1 C indol 3 ylglycerol 3 phosphate D glyceraldehyde 3 phosphate lyase (rxn01682_c0), EC 4.1.2.8, 4.2.1.20
   Indoleglycerol phosphate <=> Glyceraldehyde3-phosphate + indol  (cytosol_0)
   Genes: Flavobacterium_frigidarium_S12_bc09__testmultiplegenomes.RAST.CDS.1150 and Flavobacterium_frigidarium_S12_bc09__testmultiplegenomes.RAST.CDS.1152

9. L serine hydro lyase adding indole L tryptophan forming (rxn00474_c0), EC 4.2.1.122, 4.2.1.20
   L-Serine + indol => H2O + L-Tryptophan  (cytosol_0)
   Genes: Flavobacterium_frigidarium_S12_bc09__testmultiplegenomes.RAST.CDS.1150 and Flavobacterium_frigidarium_S12_bc09__testmultiplegenomes.RAST.CDS.1152

10. Chorismate pyruvatemutase (rxn01256_c0), EC 5.4.99.5
   Chorismate => Prephenate  (cytosol_0)
   Genes: Flavobacterium_frigidarium_S12_bc09__testmultiplegenomes.RAST.CDS.2795 or Flavobacterium_frigidarium_S12_bc09__testmultiplegenomes.RAST.CDS.2798

11. Prephenate:NAD+ oxidoreductase(decarboxylating) (rxn01268_c0), EC 1.3.1.12
   NAD + Prephenate => NADH + CO2 + p-hydroxyphenylpyruvate  (cytosol_0)
   Genes: Flavobacterium_frigidarium_S12_bc09__testmultiplegenomes.RAST.CDS.2796 or Flavobacterium_frigidarium_S12_bc09__testmultiplegenomes.RAST.CDS.2786

12. Prephenate:NADP+ oxidoreductase(decarboxylating) (rxn01269_c0), EC 1.3.1.13
   NADP + Prephenate => NADPH + CO2 + p-hydroxyphenylpyruvate  (cytosol_0)
   Genes: Flavobacterium_frigidarium_S12_bc09__testmultiplegenomes.RAST.CDS.2796

13. prephenate hydro lyase decarboxylating phenylpyruvate forming (rxn01000_c0), EC 4.2.1.51, 4.2.1.91
   H+ + Prephenate => H2O + CO2 + Phenylpyruvate  (cytosol_0)
   Genes: Flavobacterium_frigidarium_S12_bc09__testmultiplegenomes.RAST.CDS.2795 or Flavobacterium_frigidarium_S12_bc09__testmultiplegenomes.RAST.CDS.2798

14. chorismate pyruvate lyase amino accepting anthranilate forming (rxn00726_c0), EC 4.1.3.27
   NH3 + Chorismate => H2O + Pyruvate + H+ + Anthranilate  (cytosol_0)
   Genes: Flavobacterium_frigidarium_S12_bc09__testmultiplegenomes.RAST.CDS.1157 and Flavobacterium_frigidarium_S12_bc09__testmultiplegenomes.RAST.CDS.1158

15. Shikimate NADP plus 3 oxidoreductase (rxn01740_c0), EC 1.1.1.25, 1.1.1.282
   NADP + Shikimate <=> NADPH + H+ + 3-Dehydroshikimate  (cytosol_0)
   Genes: Flavobacterium_frigidarium_S12_bc09__testmultiplegenomes.RAST.CDS.998

16. Phosphoenolpyruvate D erythrose 4 phosphate C 1 carboxyvinyltransferase phosphate hydrolysing 2 carboxy 2 oxoethyl forming (rxn01332_c0), EC 2.5.1.54, 4.1.2.15
   H2O + Phosphoenolpyruvate + D-Erythrose4-phosphate => Phosphate + DAHP  (cytosol_0)
   Genes: Flavobacterium_frigidarium_S12_bc09__testmultiplegenomes.RAST.CDS.2795

17. 2 Dehydro 3 deoxy D arabino heptonate 7 phosphate phosphate lyase cyclyzing (rxn02212_c0), EC 4.2.3.4
   DAHP => Phosphate + 5-Dehydroquinate  (cytosol_0)
   Genes: Flavobacterium_frigidarium_S12_bc09__testmultiplegenomes.RAST.CDS.1530

18. 3-Dehydroquinate hydro-lyase (rxn02213_c0), EC 4.2.1.10
   5-Dehydroquinate => H2O + 3-Dehydroshikimate  (cytosol_0)
   Genes: Flavobacterium_frigidarium_S12_bc09__testmultiplegenomes.RAST.CDS.2513